# Prion disease - Myotis lucifugus (little brown bat)
KEGG pathway mlf05020
Organism: Myotis lucifugus (little brown bat) (Eukaryotes > Animals > Mammals > Chiroptera)
Derived from the reference map by orthology, which does not show that the pathway is active here.
Class: Human Diseases > Neurodegenerative disease

[Interactions and regulation (reference wiring, genes placed by orthology)]
PRNP changes state to PRNP.
PRNP binds NCAM2/NCAM1 and LAMC1.
PRNP activates STIP1 and FYN.
PRNP indirectly activates SOD1.
PRNP indirectly inhibits BAX.
STIP1 activates 3',5'-Cyclic AMP.
3',5'-Cyclic AMP activates PRKACA/PRKACB.
PRNP binds HSPA5.
Calcium cation activates PPP3CC group (PPP3CC, PPP3CA, PPP3CB, PPP3R1, PPP3R2).
PPP3CC group activates BAD by dephosphorylation.
PRNP inhibits HSPA5.
PRNP indirectly activates RYR1/RYR2/RYR3 and ITPR2/ITPR3.
HSPA5 inhibits EIF2AK3.
EIF2AK3 activates EIF2S1.
EIF2S1 activates ATF4.
ATF4 induces expression of DDIT3.
102431309 [CASP12] activates CASP3.
PRNP inhibits CACNA1C/CACNA1D/CACNA1F.
PRNP inhibits the complex of PSMA6 group (PSMA6, PSMA2, PSMA4, PSMA7, PSMA8, PSMA5, PSMA1, PSMA3, PSMB6, PSMB7, PSMB3, PSMB2, PSMB5, PSMB1, PSMB4) + PSMC1 group (PSMC1, PSMC4, PSMC6, PSMC3, PSMC5, PSMD2, PSMD1, PSMD3, PSMD9, PSMD12, PSMD11, PSMD6, PSMD7, PSMD13, PSMD4, PSMD14, PSMD8, ADRM1, SEM1, 102424282 [PSMC2], 102442226 [RPN13]).
APAF1 activates CASP9.
CASP9 activates CASP3.
102419640 [CYC] group (102419640 [CYC], 102420929 [CYC], 102421025 [CYC], 102422013 [CYC], 102424392 [CYC], 102436841 [CYC]) activates CASP9.
PRNP changes state to PRNP.
PRNP changes state to PRNP.
PRNP indirectly activates NOTCH1.
PRNP activates CAV1/CAV2/CAV3.
CAV1/CAV2/CAV3 activates FYN.
FYN activates PIK3CD group (PIK3CD, PIK3CA, PIK3CB, PIK3R3, PIK3R1, PIK3R2, 102419324 [PIK3R1_2_3], 102441522 [PIK3R1_2_3]).
PIK3CD group activates PRKCD.
PRKCD activates the complex of CYBB + 102426831 [CYBA] + NCF1 + NCF2 + RAC1/RAC2.
The complex of CYBB + 102426831 [CYBA] + NCF1 + NCF2 + RAC1/RAC2 activates MAPK1/MAPK3.
The complex of CYBB + 102426831 [CYBA] + NCF1 + NCF2 + RAC1/RAC2 activates Hydrogen peroxide/Superoxide.
MAPK1/MAPK3 activates CREB1 group (CREB1, ATF2, ATF4, CREB3L1, CREB3L3, CREB3, CREB3L2, CREB3L4, CREB5, ATF6B).
CREB1 group induces expression of EGR1.
EGR1 induces expression of CCL5.
PRNP activates GSK3B and CSNK2A2/CSNK2A1/CSNK2B.
CSNK2A2/CSNK2A1/CSNK2B inhibits KIF5B group (KIF5B, KIF5C, KIF5A, KLC4, KLC3, KLC2, KLC1) by phosphorylation.
GSK3B inhibits KIF5B group by phosphorylation.

[Genes]
SDHA (102418179): succinate dehydrogenase [ubiquinone] flavoprotein subunit, mitochondrial isoform X2 [K00234; EC 1.3.5.1]
102433653: succinate dehydrogenase [ubiquinone] iron-sulfur subunit, mitochondrial [K00235; EC 1.3.5.1]
SDHD (102436578): succinate dehydrogenase [ubiquinone] cytochrome b small subunit, mitochondrial isoform X1 [K00237]
102433574: LOW QUALITY PROTEIN: cytochrome b-c1 complex subunit Rieske, mitochondrial-like [K00411; EC 7.1.1.8]
CYTB (27214826): cytochrome b [K00412]
102423565: ubiquinol-cytochrome c reductase cytochrome c1 subunit [K00413]
102440900: ubiquinol-cytochrome c reductase core subunit 1 [K00414]
102421212: ubiquinol-cytochrome c reductase core subunit 2 [K00415]
102424537: ubiquinol-cytochrome c reductase subunit 6 [K00416]
102427903: ubiquinol-cytochrome c reductase subunit 7 [K00417]
102434005: ubiquinol-cytochrome c reductase subunit 8 [K00418]
102420689: ubiquinol-cytochrome c reductase subunit 9 [K00419]
102417966: ubiquinol-cytochrome c reductase subunit 10 [K00420]
PIK3CD (102422649): LOW QUALITY PROTEIN: phosphatidylinositol 4,5-bisphosphate 3-kinase catalytic subunit delta isoform [K00922; EC 2.7.1.153]
PIK3CA (102433534): phosphatidylinositol 4,5-bisphosphate 3-kinase catalytic subunit alpha isoform isoform X1 [K00922; EC 2.7.1.153]
PIK3CB (102441064): phosphatidylinositol 4,5-bisphosphate 3-kinase catalytic subunit beta isoform isoform X1 [K00922; EC 2.7.1.153]
APAF1 (102435183): apoptotic protease-activating factor 1 [K02084]
ATP8 (27214820): ATP synthase F0 subunit 8 [K02125]
ATP6 (27214795): ATP synthase F0 subunit 6 [K02126]
ATP5PB (102419408): ATP synthase F(0) complex subunit B1, mitochondrial [K02127]
102436003: F-type H+-transporting ATPase subunit b [K02127]
ATP5MC3 (102418089): ATP synthase F(0) complex subunit C3, mitochondrial isoform X2 [K02128]
ATP5MC2 (102427983): ATP synthase F(0) complex subunit C2, mitochondrial [K02128]
102432036: F-type H+-transporting ATPase subunit c [K02128]
ATP5MC1 (102433797): ATP synthase F(0) complex subunit C1, mitochondrial [K02128]
ATP5PF (102431599): ATP synthase-coupling factor 6, mitochondrial [K02131]
ATP5F1A (102435191): ATP synthase subunit alpha, mitochondrial isoform X1 [K02132]
ATP5F1B (102426717): ATP synthase subunit beta, mitochondrial [K02133; EC 7.1.2.2]
ATP5F1D (102421814): ATP synthase subunit delta, mitochondrial [K02134]
102437333: F-type H+-transporting ATPase subunit epsilon [K02135]
ATP5F1E (102443051): ATP synthase subunit epsilon, mitochondrial [K02135]
ATP5F1C (102439741): ATP synthase subunit gamma, mitochondrial isoform X3 [K02136]
ATP5PO (102426043): ATP synthase subunit O, mitochondrial [K02137]
102436161: F-type H+-transporting ATPase subunit O [K02137]
ATP5PD (102442730): ATP synthase subunit d, mitochondrial [K02138]
BAD (102437980): bcl2-associated agonist of cell death [K02158]
BAX (102417074): apoptosis regulator BAX [K02159]
CASP3 (102438419): caspase-3 isoform X3 [K02187; EC 3.4.22.56]
COX1 (27214817): cytochrome c oxidase subunit I [K02256; EC 7.1.1.9]
COX2 (27214819): cytochrome c oxidase subunit II [K02261]
COX3 (27214796): cytochrome c oxidase subunit III [K02262]
102436135: cytochrome c oxidase subunit 4 [K02263]
102442350: cytochrome c oxidase subunit 4 [K02263]
102438422: cytochrome c oxidase subunit 5a [K02264]
102442031: cytochrome c oxidase subunit 5a [K02264]
102428328: cytochrome c oxidase subunit 5b [K02265]
102419085: cytochrome c oxidase subunit 6a [K02266]
102427046: cytochrome c oxidase subunit 6a [K02266]
102423763: cytochrome c oxidase subunit 6b [K02267]
102424953: cytochrome c oxidase subunit 6b [K02267]
102436385: cytochrome c oxidase subunit 6b [K02267]
102418419: cytochrome c oxidase subunit 6c [K02268]
102422714: cytochrome c oxidase subunit 6c [K02268]
102424653: cytochrome c oxidase subunit 6c [K02268]
102421764: cytochrome c oxidase subunit 7a [K02270]
102439785: cytochrome c oxidase subunit 7a [K02270]
COX7A2L (102443151): cytochrome c oxidase subunit 7a [K02270]
102419247: cytochrome c oxidase subunit 7b [K02271]
102433141: cytochrome c oxidase subunit 7b [K02271]
102438756: cytochrome c oxidase subunit 7c [K02272]
102434465: cytochrome c oxidase subunit 8 [K02273]
NOTCH1 (106695521): LOW QUALITY PROTEIN: neurogenic locus notch homolog protein 1 [K02599]
102419324: LOW QUALITY PROTEIN: phosphatidylinositol 3-kinase regulatory subunit beta-like [K02649]
PIK3R3 (102426106): phosphatidylinositol 3-kinase regulatory subunit gamma [K02649]
PIK3R1 (102427890): phosphatidylinositol 3-kinase regulatory subunit alpha isoform X2 [K02649]
PIK3R2 (102429230): phosphatidylinositol 3-kinase regulatory subunit beta [K02649]
102441522: LOW QUALITY PROTEIN: phosphatidylinositol 3-kinase regulatory subunit beta-like [K02649]
PSMA1 (102425755): proteasome subunit alpha type-1 isoform X2 [K02725; EC 3.4.25.1]
PSMA2 (102430693): proteasome subunit alpha type-2 [K02726; EC 3.4.25.1]
PSMA3 (102441550): proteasome subunit alpha type-3 isoform X1 [K02727; EC 3.4.25.1]
PSMA4 (102443295): proteasome subunit alpha type-4 [K02728; EC 3.4.25.1]
PSMA5 (102433370): proteasome subunit alpha type-5 [K02729; EC 3.4.25.1]
PSMA6 (102427406): proteasome subunit alpha type-6 isoform X1 [K02730; EC 3.4.25.1]
PSMA7 (102417881): proteasome subunit alpha type-7 [K02731; EC 3.4.25.1]
PSMA8 (102437849): proteasome subunit alpha type-7-like [K02731; EC 3.4.25.1]
PSMB1 (102417682): proteasome subunit beta type-1 isoform X1 [K02732; EC 3.4.25.1]
PSMB2 (102435851): proteasome subunit beta type-2 isoform X1 [K02734; EC 3.4.25.1]
PSMB3 (102431508): proteasome subunit beta type-3 [K02735; EC 3.4.25.1]
PSMB4 (102425460): proteasome subunit beta type-4 [K02736; EC 3.4.25.1]
PSMB5 (102423217): proteasome subunit beta type-5 [K02737; EC 3.4.25.1]
PSMB6 (102418407): proteasome subunit beta type-6 [K02738; EC 3.4.25.1]
PSMB7 (102439667): proteasome subunit beta type-7 isoform X1 [K02739; EC 3.4.25.1]
PSMD2 (102443262): 26S proteasome non-ATPase regulatory subunit 2 isoform X1 [K03028]
PSMD4 (102422700): 26S proteasome non-ATPase regulatory subunit 4 isoform X1 [K03029]
PSMD14 (102425716): 26S proteasome non-ATPase regulatory subunit 14 isoform X1 [K03030]
PSMD8 (102438435): 26S proteasome non-ATPase regulatory subunit 8 [K03031]
PSMD1 (102428423): 26S proteasome non-ATPase regulatory subunit 1 isoform X1 [K03032]
PSMD3 (102419646): 26S proteasome non-ATPase regulatory subunit 3 [K03033]
PSMD12 (102440708): 26S proteasome non-ATPase regulatory subunit 12 [K03035]
PSMD11 (102432769): 26S proteasome non-ATPase regulatory subunit 11 isoform X1 [K03036]
PSMD6 (102425427): 26S proteasome non-ATPase regulatory subunit 6 isoform X1 [K03037]
PSMD7 (102436883): LOW QUALITY PROTEIN: 26S proteasome non-ATPase regulatory subunit 7 [K03038]
PSMD13 (102442870): 26S proteasome non-ATPase regulatory subunit 13 [K03039]
102424282: 26S proteasome regulatory subunit T1 [K03061]
PSMC1 (102433715): 26S proteasome regulatory subunit 4 isoform X2 [K03062]
PSMC4 (102428399): 26S proteasome regulatory subunit 6B [K03063]
PSMC6 (102441448): 26S proteasome regulatory subunit 10B isoform X1 [K03064]
PSMC3 (102419406): 26S proteasome regulatory subunit 6A [K03065]
PSMC5 (102439127): LOW QUALITY PROTEIN: 26S proteasome regulatory subunit 8 [K03066]
GSK3B (102428794): glycogen synthase kinase-3 beta isoform X13 [K03083; EC 2.7.11.26]
CSNK2A2 (102424956): casein kinase II subunit alpha' [K03097; EC 2.7.11.1]
CSNK2A1 (102437183): casein kinase II subunit alpha isoform X1 [K03097; EC 2.7.11.1]
CSNK2B (102431539): casein kinase II subunit beta [K03115]
TNF (102437558): tumor necrosis factor isoform X1 [K03156]
EIF2S1 (102428709): eukaryotic translation initiation factor 2 subunit 1 [K03237]
102425210: heat shock 70 kDa protein 1 [K03283]
102425512: heat shock 70 kDa protein 1-like [K03283]
HSPA1L (102425826): heat shock 70 kDa protein 1-like [K03283]
HSPA8 (102426882): heat shock cognate 71 kDa protein [K03283]
ND1 (27214809): NADH dehydrogenase subunit 1 [K03878; EC 7.1.1.2]
ND2 (27214812): NADH dehydrogenase subunit 2 [K03879; EC 7.1.1.2]
ND3 (27214821): NADH dehydrogenase subunit 3 [K03880; EC 7.1.1.2]
ND4 (27214799): NADH dehydrogenase subunit 4 [K03881; EC 7.1.1.2]
ND4L (27214822): NADH dehydrogenase subunit 4L [K03882; EC 7.1.1.2]
ND5 (27214825): NADH dehydrogenase subunit 5 [K03883; EC 7.1.1.2]
ND6 (27214801): NADH dehydrogenase subunit 6 [K03884; EC 7.1.1.2]
NDUFS1 (102424238): NADH-ubiquinone oxidoreductase 75 kDa subunit, mitochondrial [K03934; EC 7.1.1.2]
NDUFS2 (102424038): NADH dehydrogenase [ubiquinone] iron-sulfur protein 2, mitochondrial [K03935; EC 7.1.1.2]
NDUFS3 (102417405): NADH dehydrogenase [ubiquinone] iron-sulfur protein 3, mitochondrial [K03936; EC 7.1.1.2]
NDUFS4 (102426889): NADH dehydrogenase [ubiquinone] iron-sulfur protein 4, mitochondrial [K03937]
NDUFS5 (102440837): NADH dehydrogenase [ubiquinone] iron-sulfur protein 5 [K03938]
NDUFS6 (102426533): NADH dehydrogenase [ubiquinone] iron-sulfur protein 6, mitochondrial [K03939]
NDUFS7 (102423828): NADH dehydrogenase [ubiquinone] iron-sulfur protein 7, mitochondrial [K03940; EC 7.1.1.2]
NDUFS8 (102424870): NADH dehydrogenase [ubiquinone] iron-sulfur protein 8, mitochondrial [K03941; EC 7.1.1.2]
NDUFV1 (102426339): NADH dehydrogenase [ubiquinone] flavoprotein 1, mitochondrial isoform X2 [K03942; EC 7.1.1.2]
NDUFV2 (102423274): NADH dehydrogenase [ubiquinone] flavoprotein 2, mitochondrial isoform X1 [K03943; EC 7.1.1.2]
NDUFV3 (102429252): NADH dehydrogenase [ubiquinone] flavoprotein 3, mitochondrial isoform X1 [K03944]
NDUFA1 (102418704): NADH dehydrogenase [ubiquinone] 1 alpha subcomplex subunit 1 [K03945]
NDUFA2 (102425409): NADH dehydrogenase [ubiquinone] 1 alpha subcomplex subunit 2 [K03946]
102428878: NADH dehydrogenase (ubiquinone) 1 alpha subcomplex subunit 3 [K03947]
COXFA4L2 (102418576): NADH dehydrogenase [ubiquinone] 1 alpha subcomplex subunit 4-like 2 [K03948]
COXFA4 (102423248): cytochrome c oxidase subunit NDUFA4 [K03948]
NDUFA5 (102430417): NADH dehydrogenase [ubiquinone] 1 alpha subcomplex subunit 5 [K03949]
NDUFA6 (102421407): NADH dehydrogenase [ubiquinone] 1 alpha subcomplex subunit 6 [K03950]
NDUFA7 (102429063): NADH dehydrogenase [ubiquinone] 1 alpha subcomplex subunit 7 [K03951]
NDUFA8 (102421078): NADH dehydrogenase [ubiquinone] 1 alpha subcomplex subunit 8 [K03952]
NDUFA9 (102420888): NADH dehydrogenase [ubiquinone] 1 alpha subcomplex subunit 9, mitochondrial isoform X1 [K03953]
NDUFA10 (102440646): NADH dehydrogenase [ubiquinone] 1 alpha subcomplex subunit 10, mitochondrial isoform X1 [K03954]
NDUFAB1 (102440573): acyl carrier protein, mitochondrial [K03955]
NDUFA11 (102438041): NADH dehydrogenase [ubiquinone] 1 alpha subcomplex subunit 11 [K03956]
NDUFB1 (102437342): NADH dehydrogenase [ubiquinone] 1 beta subcomplex subunit 1 isoform X2 [K03957]
NDUFB2 (102420558): NADH dehydrogenase [ubiquinone] 1 beta subcomplex subunit 2, mitochondrial [K03958]
NDUFB3 (102437232): NADH dehydrogenase [ubiquinone] 1 beta subcomplex subunit 3 [K03959]
NDUFB4 (102431062): NADH dehydrogenase [ubiquinone] 1 beta subcomplex subunit 4 [K03960]
NDUFB5 (102430690): NADH dehydrogenase [ubiquinone] 1 beta subcomplex subunit 5, mitochondrial [K03961]
NDUFB6 (102438033): NADH dehydrogenase [ubiquinone] 1 beta subcomplex subunit 6 isoform X1 [K03962]
NDUFB7 (102421800): NADH dehydrogenase [ubiquinone] 1 beta subcomplex subunit 7 [K03963]
NDUFB8 (102428004): NADH dehydrogenase [ubiquinone] 1 beta subcomplex subunit 8, mitochondrial [K03964]
NDUFB9 (102423255): NADH dehydrogenase [ubiquinone] 1 beta subcomplex subunit 9 [K03965]
NDUFB10 (102420279): NADH dehydrogenase [ubiquinone] 1 beta subcomplex subunit 10 [K03966]
NDUFC1 (106697030): NADH dehydrogenase [ubiquinone] 1 subunit C1, mitochondrial [K03967]
NDUFC2 (102432739): LOW QUALITY PROTEIN: NADH dehydrogenase [ubiquinone] 1 subunit C2 [K03968]
C1QA (102439882): complement C1q subcomponent subunit A [K03986]
C1QB (102440713): complement C1q subcomponent subunit B [K03987]
C1QC (102440197): complement C1q subcomponent subunit C [K03988]
C5 (102442780): complement C5 [K03994]
C6 (102440901): complement component C6 [K03995]
C7 (102440287): complement component C7 isoform X1 [K03996]
C8A (102434731): complement component C8 alpha chain [K03997]
C8B (102435040): complement component C8 beta chain [K03998]
C9 (102435224): complement component C9 [K04000]
PRKACA (102417960): LOW QUALITY PROTEIN: cAMP-dependent protein kinase catalytic subunit alpha [K04345; EC 2.7.11.11]
PRKACB (102437773): cAMP-dependent protein kinase catalytic subunit beta isoform X1 [K04345; EC 2.7.11.11]
PPP3CC (102421207): serine/threonine-protein phosphatase 2B catalytic subunit gamma isoform isoform X1 [K04348; EC 3.1.3.16]
PPP3CA (102434410): serine/threonine-protein phosphatase 2B catalytic subunit alpha isoform isoform X1 [K04348; EC 3.1.3.16]
PPP3CB (102441003): serine/threonine-protein phosphatase 2B catalytic subunit beta isoform isoform X1 [K04348; EC 3.1.3.16]
MAPK1 (102417755): mitogen-activated protein kinase 1 [K04371; EC 2.7.11.24]
MAPK3 (102422236): mitogen-activated protein kinase 3 [K04371; EC 2.7.11.24]
ATF4 (102429560): cyclic AMP-dependent transcription factor ATF-4 [K04374]
IL1A (102426867): interleukin-1 alpha [K04383]
RAC1 (102435667): ras-related C3 botulinum toxin substrate 1 isoform X1 [K04392]
CASP9 (102428235): caspase-9 isoform X2 [K04399; EC 3.4.22.62]
MAPK9 (102418507): mitogen-activated protein kinase 9 isoform X1 [K04440; EC 2.7.11.24]
MAPK8 (102430582): mitogen-activated protein kinase 8 isoform X1 [K04440; EC 2.7.11.24]
MAPK10 (102437455): mitogen-activated protein kinase 10 isoform X1 [K04440; EC 2.7.11.24]
MAPK14 (102437934): mitogen-activated protein kinase 14 isoform X1 [K04441; EC 2.7.11.24]
102438914: mitogen-activated protein kinase 12 [K04441; EC 2.7.11.24]
ATF2 (102418405): cyclic AMP-dependent transcription factor ATF-2 isoform X1 [K04450]
DDIT3 (102440614): DNA damage-inducible transcript 3 protein [K04452]
IL1B (102427189): interleukin-1 beta [K04519]
SOD1 (102424909): superoxide dismutase [Cu-Zn] [K04565; EC 1.15.1.1]
102431309: caspase 12 [K04741; EC 3.4.22.-]
CACNA1C (102424719): voltage-dependent L-type calcium channel subunit alpha-1C isoform X1 [K04850]
CACNA1D (102420982): LOW QUALITY PROTEIN: voltage-dependent L-type calcium channel subunit alpha-1D [K04851]
CACNA1F (102434312): LOW QUALITY PROTEIN: voltage-dependent L-type calcium channel subunit alpha-1F [K04853]
ITPR2 (102422734): inositol 1,4,5-trisphosphate receptor type 2 isoform X1 [K04959]
ITPR3 (102442861): LOW QUALITY PROTEIN: inositol 1,4,5-trisphosphate receptor type 3 [K04960]
RYR1 (102437305): LOW QUALITY PROTEIN: ryanodine receptor 1 [K04961]
RYR2 (102433630): LOW QUALITY PROTEIN: ryanodine receptor 2 [K04962]
RYR3 (102429678): LOW QUALITY PROTEIN: ryanodine receptor 3 [K04963]
GRIN2A (102436175): glutamate receptor ionotropic, NMDA 2A isoform X1 [K05209]
GRIN2B (102433108): glutamate receptor ionotropic, NMDA 2B [K05210]
GRIN3A (102430817): LOW QUALITY PROTEIN: glutamate receptor ionotropic, NMDA 3A [K05213]
GRIN3B (102425604): glutamate receptor ionotropic, NMDA 3B isoform X1 [K05214]
IL6 (102431882): interleukin-6 [K05405]
PRNP (102442584): major prion protein [K05634]
LAMC1 (102419814): laminin subunit gamma-1 [K05635]
FYN (102422740): tyrosine-protein kinase Fyn isoform X2 [K05703; EC 2.7.10.2]
VDAC1 (102433336): voltage-dependent anion-selective channel protein 1 [K05862]
SLC25A5 (102423425): ADP/ATP translocase 2 [K05863]
SLC25A31 (102425183): ADP/ATP translocase 4 [K05863]
102426982: solute carrier family 25 (mitochondrial adenine nucleotide translocator), member 4/5/6/31 [K05863]
SLC25A4 (102435956): ADP/ATP translocase 1 [K05863]
102442613: solute carrier family 25 (mitochondrial adenine nucleotide translocator), member 4/5/6/31 [K05863]
CREB1 (102428529): cyclic AMP-responsive element-binding protein 1 isoform X1 [K05870]
PRKCD (102431901): protein kinase C delta type isoform X1 [K06068; EC 2.7.11.13]
PPP3R1 (102428803): calcineurin subunit B type 1 [K06268]
PPP3R2 (102430192): calcineurin subunit B type 2 [K06268]
CAV1 (102440740): caveolin-1 [K06278]
NCAM2 (102429021): neural cell adhesion molecule 2 isoform X1 [K06491]
NCAM1 (102433895): LOW QUALITY PROTEIN: neural cell adhesion molecule 1 [K06491]
ADRM1 (102419566): proteasomal ubiquitin receptor ADRM1 isoform X1 [K06691]
102442226: 26S proteasome regulatory subunit N13 [K06691]
PSMD9 (102432905): 26S proteasome non-ATPase regulatory subunit 9 [K06693]
TUBAL3 (102420434): tubulin alpha chain-like 3 [K07374]
102420899: tubulin alpha-3 chain [K07374]
102422314: tubulin alpha-3 chain-like [K07374]
102424990: tubulin alpha-1C chain-like [K07374]
TUBA8 (102425627): tubulin alpha-8 chain isoform X1 [K07374]
102430141: tubulin alpha-1A chain-like [K07374]
TUBA4A (102431002): tubulin alpha-4A chain [K07374]
102431314: tubulin alpha-1D chain [K07374]
102432058: tubulin alpha-1C chain-like [K07374]
102437803: tubulin alpha-1A chain [K07374]
TUBA1B (102438109): tubulin alpha-1B chain [K07374]
102438700: tubulin alpha-1B chain-like [K07374]
102439244: LOW QUALITY PROTEIN: tubulin alpha-1C chain [K07374]
102421884: tubulin beta chain [K07375]
TUBB2B (102423953): LOW QUALITY PROTEIN: tubulin beta-2B chain [K07375]
102424260: tubulin beta chain isoform X2 [K07375]
TUBB6 (102429694): tubulin beta-6 chain isoform X1 [K07375]
TUBB3 (102435200): tubulin beta-3 chain [K07375]
TUBB (102441893): LOW QUALITY PROTEIN: tubulin beta chain [K07375]
TUBB4A (102442712): tubulin beta-4A chain [K07375]
TUBB1 (102442733): tubulin beta-1 chain isoform X2 [K07375]
RAC2 (102418852): ras-related C3 botulinum toxin substrate 2 [K07860]
102426831: cytochrome b-245 light chain isoform X1 [K08009]
NCF2 (102441209): neutrophil cytosol factor 2 isoform X2 [K08010]
NCF1 (102422967): neutrophil cytosol factor 1 [K08011]
102419640: cytochrome c [K08738]
102420929: cytochrome c [K08738]
102421025: cytochrome c [K08738]
102422013: cytochrome c [K08738]
102424392: cytochrome c [K08738]
102436841: cytochrome c [K08738]
EIF2AK3 (102433431): eukaryotic translation initiation factor 2-alpha kinase 3 isoform X1 [K08860; EC 2.7.11.1]
CREB5 (102439961): cyclic AMP-responsive element-binding protein 5 isoform X1 [K09047]
CREB3L1 (102416978): cyclic AMP-responsive element-binding protein 3-like protein 1 isoform X2 [K09048]
CREB3L3 (102421849): cyclic AMP-responsive element-binding protein 3-like protein 3 isoform X1 [K09048]
CREB3 (102427186): cyclic AMP-responsive element-binding protein 3 [K09048]
CREB3L2 (102431250): cyclic AMP-responsive element-binding protein 3-like protein 2 [K09048]
CREB3L4 (102443216): cyclic AMP-responsive element-binding protein 3-like protein 4 isoform X1 [K09048]
ATF6B (102428756): cyclic AMP-dependent transcription factor ATF-6 beta [K09049]
EGR1 (102439838): early growth response protein 1 [K09203]
HSPA5 (102433604): 78 kDa glucose-regulated protein [K09490; EC 5.6.1.10]
STIP1 (102440670): stress-induced-phosphoprotein 1 [K09553]
PPIF (102431195): LOW QUALITY PROTEIN: peptidyl-prolyl cis-trans isomerase F, mitochondrial [K09565; EC 5.2.1.8]
KIF5B (102436848): LOW QUALITY PROTEIN: kinesin-1 heavy chain [K10396; EC 5.6.1.3]
KIF5C (102437778): kinesin heavy chain [K10396; EC 5.6.1.3]
KIF5A (102437811): kinesin heavy chain isoform X1 [K10396; EC 5.6.1.3]
KLC4 (102418806): kinesin light chain 4 [K10407]
KLC3 (102422278): LOW QUALITY PROTEIN: kinesin light chain 3 [K10407]
KLC2 (102434015): kinesin light chain 2 [K10407]
KLC1 (102442234): kinesin light chain 1 isoform X9 [K10407]
SEM1 (102421233): LOW QUALITY PROTEIN: 26S proteasome complex subunit SEM1 [K10881]
NDUFB11 (102441963): NADH dehydrogenase [ubiquinone] 1 beta subcomplex subunit 11, mitochondrial [K11351]
NDUFA12 (102417554): NADH dehydrogenase [ubiquinone] 1 alpha subcomplex subunit 12 [K11352]
NDUFA13 (102419958): NADH dehydrogenase [ubiquinone] 1 alpha subcomplex subunit 13 [K11353]
CCL5 (102438250): C-C motif chemokine 5 [K12499]
CAV2 (102418076): LOW QUALITY PROTEIN: caveolin-2 [K12958]
CAV3 (102430890): caveolin-3 [K12959]
VDAC2 (102431583): voltage-dependent anion-selective channel protein 2 [K15040]
VDAC3 (102441962): voltage-dependent anion-selective channel protein 3 isoform X1 [K15041]
MCU (102420868): calcium uniporter protein, mitochondrial isoform X1 [K20858]
CYBB (102435577): cytochrome b-245 heavy chain [K21421; EC 1.-.-.-]
